Alanine, aspartate and glutamate metabolism in Desulfotomaculum kuznetsovii (strain DSM 6115 / VKM B-1805 / 17)
Subsystem of Path2Models BMID000000140952, a genome-scale metabolic model of Desulfotomaculum kuznetsovii (strain DSM 6115 / VKM B-1805 / 17). It holds 26 reactions and 51 genes.
The model assigns no subsystems; reactions are grouped by the KEGG pathway of their KEGG reaction, so a group may be only a fragment of its pathway. Arrows are two-way because the pipeline did not curate directions.

1. 5-phosphoribosylamine:diphosphate phospho-alpha-D-ribosyltransferase (glutamate-amidating), EC 2.4.2.14
   H2O + L-glutamine zwitterion + 5-phosphoribosyl diphosphate ⇌ diphosphate(3-) + 5-phosphonato-D-ribosylaminium(1-) + L-glutamate  (intracellular)
   Genes: Desku_1699 or MetaCyc_GHV4_1736_MONOMER

2. hydrogen-carbonate:L-glutamine amido-ligase (ADP-forming, carbamate-phosphorylating), EC 6.3.5.5
   H2O + 2 ATP + L-glutamine zwitterion + bicarbonate ⇌ 2 H(+) + carbamoyl phosphate(2-) + 2 ADP + L-glutamate + phosphate  (intracellular)
   Genes: Desku_0349 or Desku_1285 or Desku_1286 or Desku_1736 or MetaCyc_GHV4_1315_MONOMER

3. carbamoyl-phosphate:L-aspartate carbamoyltransferase, EC 2.1.3.2
   H(+) + N-carbamoyl-L-aspartate(2-) + phosphate ⇌ carbamoyl phosphate(2-) + L-aspartate(1-)  (intracellular)
   Genes: Desku_1283 or MetaCyc_GHV4_1313_MONOMER

4. IMP:L-aspartate ligase (GDP-forming), EC 6.3.4.4
   H(+) + IMP(2-) + L-aspartate(1-) + GTP ⇌ 2 H(+) + GDP(2-) + N(6)-(1,2-dicarboxylatoethyl)-AMP(4-) + phosphate  (intracellular)
   Genes: Desku_3543 or MetaCyc_GHV4_3598_MONOMER

5. N6-(1,2-dicarboxyethyl)AMP AMP-lyase (fumarate-forming), EC 4.3.2.2
   AMP + fumarate(2-) ⇌ N(6)-(1,2-dicarboxylatoethyl)-AMP(4-)  (intracellular)
   Genes: Desku_1701 or MetaCyc_GHV4_1738_MONOMER

6. L-aspartate:L-glutamine amido-ligase (AMP-forming), EC 6.3.5.4
   H2O + ATP + L-glutamine zwitterion + L-aspartate(1-) ⇌ H(+) + diphosphate(3-) + AMP + L-asparagine zwitterion + L-glutamate  (intracellular)
   Genes: Desku_3542 or Desku_1936 or MetaCyc_GHV4_3595_MONOMER

7. L-aspartate:ammonia ligase (AMP-forming), EC 6.3.1.1, 6.3.5.4
   H(+) + diphosphate(3-) + AMP + L-asparagine zwitterion ⇌ NH4(+) + ATP + L-aspartate(1-)  (intracellular)
   Genes: Desku_3542 or MetaCyc_GHV4_3595_MONOMER

8. L-Aspartic acid:oxygen oxidoreductase (deaminating), EC 1.4.3.15, 1.4.3.16, 1.4.3.2
   H2O + dioxygen + L-aspartate(1-) ⇌ NH4(+) + hydrogen peroxide + oxaloacetate  (intracellular)
   Genes: Desku_3228

9. L-Aspartate ammonia-lyase, EC 3.5.1.38, 4.3.1.1
   NH4(+) + fumarate(2-) ⇌ L-aspartate(1-)  (intracellular)
   Genes: Desku_2319 or MetaCyc_GHV4_2360_MONOMER

10. L-Aspartate:2-oxoglutarate aminotransferase, EC 2.6.1.1
   oxaloacetate + L-glutamate ⇌ 2-oxoglutarate + L-aspartate(1-)  (intracellular)
   Genes: Desku_1268 or Desku_1302 or MetaCyc_GHV4_1298_MONOMER or MetaCyc_GHV4_1332_MONOMER or MetaCyc_GHV4_3533_MONOMER

11. L-Glutamate:NADP+ oxidoreductase (transaminating), EC 1.4.1.13
   H(+) + 2-oxoglutarate + L-glutamine zwitterion + NADPH ⇌ NADP(+) + 2 L-glutamate  (intracellular)
   Genes: Desku_1936 or Desku_1268 or Desku_1302 or Desku_3189 or Desku_3542 or MetaCyc_GHV4_197_MONOMER or MetaCyc_GHV4_548_MONOMER or MetaCyc_GHV4_1973_MONOMER or MetaCyc_GHV4_2606_MONOMER or MetaCyc_GHV4_2795_MONOMER

12. L-glutamate:NAD+ oxidoreductase (transaminating), EC 1.4.1.14
   H(+) + NADH(2-) + 2-oxoglutarate + L-glutamine zwitterion ⇌ NAD(+) + 2 L-glutamate  (intracellular)
   Genes: Desku_1936 or Desku_1268 or Desku_1302 or Desku_3189 or Desku_3542

13. L-glutamate:NAD+ oxidoreductase (deaminating), EC 1.4.1.2, 1.4.1.3, 1.4.1.4
   H2O + NAD(+) + L-glutamate ⇌ H(+) + NADH(2-) + NH4(+) + 2-oxoglutarate  (intracellular)
   Genes: Desku_3189 or Desku_1268 or Desku_1302 or Desku_1936 or MetaCyc_GHV4_3240_MONOMER

14. 4-aminobutanoate:2-oxoglutarate aminotransferase, EC 2.6.1.19
   4-oxobutanoate + L-glutamate ⇌ 4-aminobutanoate + 2-oxoglutarate  (intracellular)
   Genes: Desku_2983

15. 4-aminobutyrate transaminase (pyruvate dependent), EC 2.6.1.-, 2.6.1.96
   4-oxobutanoate + L-alanine zwitterion ⇌ 4-aminobutanoate + pyruvate  (intracellular)
   Genes: Desku_2983

16. L-Alanine:2-oxoglutarate aminotransferase, EC 2.6.1.2
   pyruvate + L-glutamate ⇌ 2-oxoglutarate + L-alanine zwitterion  (intracellular)
   Genes: Desku_1268 or Desku_1302

17. L-Glutamate:NADP+ oxidoreductase (deaminating), EC 1.4.1.13, 1.4.1.2, 1.4.1.3, 1.4.1.4
   H2O + NADP(+) + L-glutamate ⇌ H(+) + NH4(+) + 2-oxoglutarate + NADPH  (intracellular)
   Genes: Desku_1268 or Desku_1302 or Desku_1936 or Desku_3189 or MetaCyc_GHV4_3030_MONOMER or MetaCyc_GHV4_197_MONOMER or MetaCyc_GHV4_548_MONOMER or MetaCyc_GHV4_1973_MONOMER or MetaCyc_GHV4_2606_MONOMER or MetaCyc_GHV4_2795_MONOMER

18. L-Glutamate:ammonia ligase (ADP-forming), EC 6.3.1.2
   H(+) + L-glutamine zwitterion + ADP + phosphate ⇌ NH4(+) + ATP + L-glutamate  (intracellular)
   Genes: Desku_0530 or Desku_0531 or MetaCyc_GHV4_540_MONOMER or MetaCyc_GHV4_543_MONOMER or MetaCyc_GHV4_544_MONOMER

19. (S)-1-pyrroline-5-carboxylate:NAD+ oxidoreductase, EC 1.5.1.-, 1.5.1.12
   2 H2O + (S)-1-pyrroline-5-carboxylate + NAD(+) ⇌ H(+) + NADH(2-) + L-glutamate  (intracellular)
   Genes: Desku_2682

20. (S)-1-pyrroline-5-carboxylate:NADP+ oxidoreductase, EC 1.5.1.12
   2 H2O + (S)-1-pyrroline-5-carboxylate + NADP(+) ⇌ H(+) + NADPH + L-glutamate  (intracellular)
   Genes: Desku_2682 or MetaCyc_GHV4_2727_MONOMER

21. L-glutamine:D-fructose-6-phosphate isomerase (deaminating), EC 2.6.1.16
   L-glutamine zwitterion + beta-D-fructofuranose 6-phosphate(2-) ⇌ 2-ammonio-2-deoxy-D-glucopyranose 6-phosphate(1-) + L-glutamate  (intracellular)
   Genes: Desku_2879 or Desku_3003 or MetaCyc_GHV4_2924_MONOMER

22. L-Glutamine amidohydrolase, EC 1.4.1.13, 1.4.7.1, 3.5.1.2, 3.5.1.38, 4.3.3.6, 6.3.5.4, 6.3.5.5
   H2O + L-glutamine zwitterion ⇌ NH4(+) + L-glutamate  (intracellular)
   Genes: Desku_0530 or Desku_0531 or MetaCyc_GHV4_10_MONOMER or MetaCyc_GHV4_541_MONOMER or MetaCyc_GHV4_197_MONOMER or MetaCyc_GHV4_548_MONOMER or MetaCyc_GHV4_1315_MONOMER or MetaCyc_GHV4_1973_MONOMER or MetaCyc_GHV4_2606_MONOMER or MetaCyc_GHV4_2795_MONOMER or MetaCyc_GHV4_3595_MONOMER

23. L-Asparagine amidohydrolase, EC 3.5.1.1, 3.5.1.38, 3.5.5.4
   NH4(+) + L-aspartate(1-) ⇌ L-asparagine zwitterion + H2O  (intracellular)
   Genes: Desku_3542

24. Carbon-dioxide:ammonia ligase (ADP-forming,carbamate-phosphorylating), EC 6.3.4.16
   3 H(+) + carbamoyl phosphate(2-) + 2 ADP + phosphate ⇌ CO(2) + NH4(+) + H2O + 2 ATP  (intracellular)
   Genes: MetaCyc_GHV4_358_MONOMER or MetaCyc_GHV4_1316_MONOMER

25. L-Citrulline:L-aspartate ligase (AMP-forming), EC 6.3.4.5
   H(+) + diphosphate(3-) + AMP + (N(omega)-L-arginino)succinate(1-) ⇌ L-citrulline zwitterion + ATP + L-aspartate(1-)  (intracellular)
   Genes: Desku_0352 or MetaCyc_GHV4_361_MONOMER

26. 2-(Nomega-L-arginino)succinate arginine-lyase (fumarate-forming), EC 4.3.2.1
   L-argininium(1+) + fumarate(2-) ⇌ (N(omega)-L-arginino)succinate(1-)  (intracellular)
   Genes: Desku_2895 or MetaCyc_GHV4_2940_MONOMER